superpathway of glyoxylate cycle and fatty acid degradation

Organism: Rosa chinensis
Source: RchinensisCyc enzyme list, placed on PMN pathways by enzyme name (computationally predicted pathway/genome database)

Steps:
1. fumarate + H2O <=> (S)-malate (EC 4.2.1.2; FUMHYDR-RXN)
   enzyme: fumarase C, encoded by RcHm_v2.0_Chr6g0294511, RcHm_v2.0_Chr6g0294521
   follows step 13
[fatty acid β-oxidation II (peroxisome)]
2. a 2,3,4-saturated fatty acid + coenzyme A + ATP => a 2,3,4-saturated fatty acyl CoA + diphosphate + AMP (EC 6.2.1; ACYLCOASYN-RXN)
   no enzyme is linked to this step in the database
3. a 2,3,4-saturated fatty acyl CoA + dioxygen => a (2E)-2-enoyl-CoA + hydrogen peroxide (EC 1.3.3.6; RXN-11026)
   enzyme: acyl-CoA oxidase, encoded by RcHm_v2.0_Chr2g0115091, RcHm_v2.0_Chr3g0462821, RcHm_v2.0_Chr2g0128641, RcHm_v2.0_Chr7g0226181, RcHm_v2.0_Chr3g0481201, RcHm_v2.0_Chr3g0481221, RcHm_v2.0_Chr6g0266281, RcHm_v2.0_Chr6g0266301, RcHm_v2.0_Chr1g0336421, RcHm_v2.0_Chr2g0152681, RcHm_v2.0_Chr7g0204041, RcHm_v2.0_Chr7g0206361
4. a (2E)-2-enoyl-CoA + H2O <=> a 2,3,4-saturated (3S)-3-hydroxyacyl-CoA (EC 4.2.1.17; ENOYL-COA-HYDRAT-RXN)
   enzyme: enoyl-CoA hydratase, encoded by RcHm_v2.0_Chr2g0090001, RcHm_v2.0_Chr1g0345211, RcHm_v2.0_Chr1g0345221, RcHm_v2.0_Chr6g0255211, RcHm_v2.0_Chr4g0423051
5. a 2,3,4-saturated (3S)-3-hydroxyacyl-CoA + NAD+ <=> a 2,3,4-saturated 3-oxoacyl-CoA + NADH + H+ (EC 1.1.1.35; OHACYL-COA-DEHYDROG-RXN)
   no enzyme is linked to this step in the database
6. a 2,3,4-saturated 3-oxoacyl-CoA + coenzyme A => a 2,3,4-saturated fatty acyl CoA + acetyl-CoA (EC 2.3.1.16; KETOACYLCOATHIOL-RXN)
   enzyme: Acetyl-CoA C-acyltransferase, encoded by RcHm_v2.0_Chr6g0285181, RcHm_v2.0_Chr6g0286431, RcHm_v2.0_Chr4g0385141, RcHm_v2.0_Chr4g0415491, RcHm_v2.0_Chr6g0275511, RcHm_v2.0_Chr6g0277641, RcHm_v2.0_Chr6g0277651
[glyoxylate cycle]
7. acetyl-CoA + H2O + oxaloacetate => citrate + coenzyme A + H+ (EC 2.3.3.3, 2.3.3.16, 2.3.3.1; CITSYN-RXN)
   enzyme: citrate synthase, encoded by RcHm_v2.0_Chr1g0313271, RcHm_v2.0_Chr2g0133621, RcHm_v2.0_Chr2g0137361, RcHm_v2.0_Chr7g0233461, RcHm_v2.0_Chr2g0143111, RcHm_v2.0_Chr2g0150811, RcHm_v2.0_Chr4g0410741
   follows step 12
8. citrate <=> cis-aconitate + H2O (EC 4.2.1.3; ACONITATEDEHYDR-RXN)
   enzyme: aconitase, encoded by RcHm_v2.0_Chr5g0040111, RcHm_v2.0_Chr2g0098381, RcHm_v2.0_Chr2g0159291
9. cis-aconitate + H2O <=> D-threo-isocitrate (EC 4.2.1.3; ACONITATEHYDR-RXN)
   enzyme: aconitase, encoded by RcHm_v2.0_Chr5g0040111, RcHm_v2.0_Chr2g0098381, RcHm_v2.0_Chr2g0159291
10. D-threo-isocitrate => glyoxylate + succinate (EC 4.1.3.1; ISOCIT-CLEAV-RXN)
   enzyme: isocitrate lyase, encoded by RcHm_v2.0_Chr2g0159821
11. acetyl-CoA + H2O + glyoxylate => H+ + (S)-malate + coenzyme A (EC 2.3.3.9; MALSYN-RXN)
   enzyme: malate synthase A, encoded by RcHm_v2.0_Chr7g0190721
12. (S)-malate + NAD+ <=> oxaloacetate + NADH + H+ (EC 1.1.1.37; MALATE-DEH-RXN)
   enzyme: malate dehydrogenase, encoded by RcHm_v2.0_Chr3g0450811, RcHm_v2.0_Chr5g0023331, RcHm_v2.0_Chr5g0031491, RcHm_v2.0_Chr2g0091741, RcHm_v2.0_Chr6g0246321, RcHm_v2.0_Chr2g0140441, RcHm_v2.0_Chr6g0306591, RcHm_v2.0_Chr4g0393011, RcHm_v2.0_Chr1g0334961, RcHm_v2.0_Chr2g0109561, RcHm_v2.0_Chr7g0181501
13. an electron-transfer quinone + succinate [in] <=> an electron-transfer quinol + fumarate [in] (EC 1.3.5.1; RXN-14971; location: inner membrane (sensu Gram-negative Bacteria))
   enzyme: succinate dehydrogenase, encoded by RcHm_v2.0_Chr2g0114901, RcHm_v2.0_Chr5g0049161, RcHm_v2.0_Chr2g0173811, RcHm_v2.0_Chr7g0230441, RcHm_v2.0_Chr2g0140901, RcHm_v2.0_Chr6g0257981, RcHm_v2.0_Chr6g0307421, RcHm_v2.0_Chr1g0359021, RcHm_v2.0_Chr2g0101771, RcHm_v2.0_Chr7g0179591
   follows step 10
14. oxaloacetate + ATP <=> CO2 + phosphoenolpyruvate + ADP (EC 4.1.1.49; PEPCARBOXYKIN-RXN)
   enzyme: phosphoenolpyruvate carboxykinase (ATP), encoded by RcHm_v2.0_Chr5g0054131, RcHm_v2.0_Chr5g0054141, RcHm_v2.0_Chr5g0054151, RcHm_v2.0_Chr1g0384481, RcHm_v2.0_Chr7g0233021, RcHm_v2.0_Chr2g0109711, RcHm_v2.0_Chr2g0109721
   follows step 12

Genes (66): RcHm_v2.0_Chr6g0294511, RcHm_v2.0_Chr6g0294521, RcHm_v2.0_Chr2g0115091, RcHm_v2.0_Chr3g0462821, RcHm_v2.0_Chr2g0128641, RcHm_v2.0_Chr7g0226181, RcHm_v2.0_Chr3g0481201, RcHm_v2.0_Chr3g0481221, RcHm_v2.0_Chr6g0266281, RcHm_v2.0_Chr6g0266301, RcHm_v2.0_Chr1g0336421, RcHm_v2.0_Chr2g0152681, RcHm_v2.0_Chr7g0204041, RcHm_v2.0_Chr7g0206361, RcHm_v2.0_Chr2g0090001, RcHm_v2.0_Chr1g0345211, RcHm_v2.0_Chr1g0345221, RcHm_v2.0_Chr6g0255211, RcHm_v2.0_Chr4g0423051, RcHm_v2.0_Chr6g0285181, RcHm_v2.0_Chr6g0286431, RcHm_v2.0_Chr4g0385141, RcHm_v2.0_Chr4g0415491, RcHm_v2.0_Chr6g0275511, RcHm_v2.0_Chr6g0277641, RcHm_v2.0_Chr6g0277651, RcHm_v2.0_Chr1g0313271, RcHm_v2.0_Chr2g0133621, RcHm_v2.0_Chr2g0137361, RcHm_v2.0_Chr7g0233461, RcHm_v2.0_Chr2g0143111, RcHm_v2.0_Chr2g0150811, RcHm_v2.0_Chr4g0410741, RcHm_v2.0_Chr5g0040111, RcHm_v2.0_Chr2g0098381, RcHm_v2.0_Chr2g0159291, RcHm_v2.0_Chr2g0159821, RcHm_v2.0_Chr7g0190721, RcHm_v2.0_Chr3g0450811, RcHm_v2.0_Chr5g0023331, RcHm_v2.0_Chr5g0031491, RcHm_v2.0_Chr2g0091741, RcHm_v2.0_Chr6g0246321, RcHm_v2.0_Chr2g0140441, RcHm_v2.0_Chr6g0306591, RcHm_v2.0_Chr4g0393011, RcHm_v2.0_Chr1g0334961, RcHm_v2.0_Chr2g0109561, RcHm_v2.0_Chr7g0181501, RcHm_v2.0_Chr2g0114901, RcHm_v2.0_Chr5g0049161, RcHm_v2.0_Chr2g0173811, RcHm_v2.0_Chr7g0230441, RcHm_v2.0_Chr2g0140901, RcHm_v2.0_Chr6g0257981, RcHm_v2.0_Chr6g0307421, RcHm_v2.0_Chr1g0359021, RcHm_v2.0_Chr2g0101771, RcHm_v2.0_Chr7g0179591, RcHm_v2.0_Chr5g0054131, RcHm_v2.0_Chr5g0054141, RcHm_v2.0_Chr5g0054151, RcHm_v2.0_Chr1g0384481, RcHm_v2.0_Chr7g0233021, RcHm_v2.0_Chr2g0109711, RcHm_v2.0_Chr2g0109721

Identifier: PWY-561
Pathway class: Generation of Precursor Metabolites and Energy
Sub-pathways: glyoxylate cycle; fatty acid β-oxidation II (peroxisome)
Linked pathways: phosphoenolpyruvate -> gluconeogenesis I
Evidence in the reference record: computational

Summary (from the reference record of this pathway):
General Information: This superpathway links the conversion of fatty acids to carbohydrates. The conversion via glyoxylate cycle has been studied primarily in oil seed plants such as castor bean, peanut, sunflower, oilseed rape and the model plant Arabidopsis thaliana where lipids rather than carbohydrates are the major seed storage reserve. In this process fatty acids are converted to soluble carbohydrates, normally sucrose, which is subsequently translocated from lipid storage cells such as seed endosperm to growing seedlings. In some oilseed plants, such as Arabidopsis, which store lipids mainly in cotyledons of embryo instead of in endosperms, the conversion of lipids to sucrose for translocation is less significant. Some evidence suggests that stored lipids are involved in respiration by filling in the TCA cycle with intermediate products of the glyoxylate cycle [PMID 11173291]. At the onset of seed germination, lipids are broken down to fatty acids in the lipid bodies. The derived fatty acids then enter the glyoxysomes, which are specialized form of peroxisomes only present temporarily during seed germination. Within the glyoxysomes, fatty acids are broken down to Acetyl-CoA through fatty acid β-oxidation II (core pathway). Acetyl-CoA then enters the glyoxylate cycle. The net result of the glyoxylate cycle is the conversion of two molecules of acetyl-CoA to one succinate molecule. Succinate is believed to diffuse out of the glyoxysome and is converted to malate in the mitochondrion by sharing some same reactions of the TCA cycle. In the cytosol, malate is further converted to oxaloacetate and enters the gluconeogenesis pathway to produce glucose and ultimately sucrose.
